Organism: Geitlerinema PCC 7407, genome GCF_000317045.1 (Cyanobacteriota); 5 of 6 orthologous groups of one pathway present.

- GdhA, Glutamate dehydrogenase (COG0334; EC 1.4.1.2;EC 1.4.1.4): GEI7407_RS18330 (WP_015173710.1, 429 aa)
- GlnA, Glutamine synthetase (COG0174; EC 6.3.1.2): GEI7407_RS07975 (WP_015171633.1, 473 aa)
- GltB1, Glutamate synthase domain 1 (COG0067; EC 1.4.1.13): GEI7407_RS14060 (WP_041268472.1, 1550 aa)
- GltB2, Glutamate synthase domain 2 (COG0069; EC 1.4.1.13): GEI7407_RS14060 (WP_041268472.1, 1550 aa)
- GltB3, Glutamate synthase domain 3 (COG0070; EC 1.4.1.13): GEI7407_RS14060 (WP_041268472.1, 1550 aa)
Not found in this genome: GltD (COG0493)

Pathway or system: Glutamine biosynthesis.
